# Thiamine metabolism - Lactobacillus jensenii
KEGG pathway lje00730
Organism: Lactobacillus jensenii (Prokaryotes > Bacteria > Bacilli > Lactobacillus)
Derived from the reference map by orthology, which does not show that the pathway is active here.
Class: Metabolism > Metabolism of cofactors and vitamins

Reactions:
* Adenylyl-[sulfur-carrier protein] => Thiocarboxy-[sulfur-carrier protein]. [Enzyme]-S-sulfanylcysteine + Adenylyl-[sulfur-carrier protein] + Reduced acceptor <=> AMP + Thiocarboxy-[sulfur-carrier protein] + [Enzyme]-cysteine + Acceptor (R07461, EC 2.8.1.4). Catalysed by tRNA uracil 4-sulfurtransferase: BUE77_05950.
* 4-Amino-2-methyl-5-(phosphooxymethyl)pyrimidine => 4-Amino-5-hydroxymethyl-2-methylpyrimidine diphosphate. ATP + 4-Amino-2-methyl-5-(phosphooxymethyl)pyrimidine <=> ADP + 4-Amino-5-hydroxymethyl-2-methylpyrimidine diphosphate (R04509, EC 2.7.4.7). Catalysed by hydroxymethylpyrimidine/phosphomethylpyrimidine kinase: BUE77_01105.
* Thiamin monophosphate => Thiamine. Thiamin monophosphate + H2O <=> Thiamine + Orthophosphate (R02135, EC 3.1.3.100). Catalysed by ribosome biogenesis GTPase / thiamine phosphate phosphatase: BUE77_03675.
* Thiamine => Thiamin diphosphate. ATP + Thiamine <=> AMP + Thiamin diphosphate (R00619, EC 2.7.6.2). Catalysed by thiamine pyrophosphokinase: BUE77_03685.
* 4-Amino-5-hydroxymethyl-2-methylpyrimidine => 4-Amino-2-methyl-5-(phosphooxymethyl)pyrimidine. ATP + 4-Amino-5-hydroxymethyl-2-methylpyrimidine <=> ADP + 4-Amino-2-methyl-5-(phosphooxymethyl)pyrimidine (R03471, EC 2.7.1.49). Catalysed by hydroxymethylpyrimidine/phosphomethylpyrimidine kinase: BUE77_01105.
* Thiamin diphosphate => Thiamin monophosphate. Thiamin diphosphate + H2O <=> Thiamin monophosphate + Orthophosphate (R00615, EC 3.6.1.-). Catalysed by ribosome biogenesis GTPase / thiamine phosphate phosphatase: BUE77_03675.
* Thiamin diphosphate => Thiamin triphosphate. Thiamin diphosphate + ADP <=> Thiamin triphosphate + AMP (R11319, EC 2.7.4.3). Catalysed by adenylate kinase: BUE77_01975.
* D-Glyceraldehyde 3-phosphate + Pyruvate => 1-Deoxy-D-xylulose 5-phosphate. Pyruvate + D-Glyceraldehyde 3-phosphate <=> 1-Deoxy-D-xylulose 5-phosphate + CO2 (R05636, EC 2.2.1.7). Catalysed by 1-deoxy-D-xylulose-5-phosphate synthase: BUE77_05165.
* [Enzyme]-cysteine + L-Cysteine => [Enzyme]-S-sulfanylcysteine. [Enzyme]-cysteine + L-Cysteine <=> [Enzyme]-S-sulfanylcysteine + L-Alanine (R07460, EC 2.8.1.7). Catalysed by cysteine desulfurase: BUE77_05800, BUE77_05955.
